Path2Models BMID000000141097: Propanoate metabolism
Organism: Haloarcula marismortui (strain ATCC 43049 / DSM 3752 / JCM 8966 / VKM B-1809)
12 reactions and 40 genes.
The model assigns no subsystems; reactions are grouped by the KEGG pathway of their KEGG reaction, so a group may be only a fragment of its pathway. Arrows are two-way because the pipeline did not curate directions.

1. Acetyl-CoA:acetyl-CoA C-acetyltransferase (MNXR341_i), EC 2.3.1.16, 2.3.1.9
   CoA + acetoacetyl-CoA(4-) <-> 2 acetyl-CoA(4-)  (intracellular)
   Genes: RR_RS07985 or RR_RS16545 or RR_RS19530 or RR_RS20720 or RR_RS20730 or RR_RS21005

2. Acetyl-CoA:carbon-dioxide ligase (ADP-forming) (MNXR358_i), EC 6.4.1.2
   H(+) + malonyl-CoA(5-) + ADP + phosphate <-> acetyl-CoA(4-) + ATP + bicarbonate  (intracellular)
   Genes: RR_RS04040 or RR_RS20810

3. beta-alanine:2-oxoglutarate aminotransferase (MNXR32735_i), EC 2.6.1.19, 2.6.1.55
   3-oxopropanoate + L-glutamate <-> beta-alanine zwitterion + 2-oxoglutarate  (intracellular)
   Genes: RR_RS05725 or MetaCyc_GJDH_343_MONOMER

4. L-Alanine:3-oxopropanoate aminotransferase (MNXR738_i), EC 2.6.1.18
   3-oxopropanoate + L-alanine zwitterion <-> beta-alanine zwitterion + pyruvate  (intracellular)
   Genes: RR_RS05725

5. glycerone-phosphate phosphate-lyase (methylglyoxal-forming) (MNXR3520_i), EC 4.2.3.3
   methylglyoxal + phosphate <-> glycerone phosphate  (intracellular)
   Genes: RR_RS13625 or MetaCyc_GJDH_1950_MONOMER

6. Propionyladenylate:CoA propionyltransferase (MNXR5630_i), EC 6.2.1.1, 6.2.1.17
   H(+) + AMP + propionyl-CoA(4-) <-> CoA + propanoyl-AMP(1-)  (intracellular)
   Genes: RR_RS06870 or RR_RS09920 or acs or acs or RR_RS20635 or RR_RS20820

7. ATP:propanoate adenylyltransferase (MNXR5887_i), EC 2.8.3.1, 6.2.1.1, 6.2.1.17
   H(+) + ATP + propionate <-> diphosphate(3-) + propanoyl-AMP(1-)  (intracellular)
   Genes: RR_RS06870 or RR_RS09920 or acs or acs or RR_RS20635 or RR_RS20820

8. Propanoyl-CoA:(acceptor) 2,3-oxidoreductase (MNXR59645_i), EC 1.3.8.7, 1.3.99.3
   Electron-transferring flavoprotein + propionyl-CoA(4-) <-> a reduced electron-transfer flavoprotein + acryloyl-CoA(4-)  (intracellular)
   Genes: RR_RS12815 or RR_RS20815

9. Propane-1,3-diol:NAD+ 1-oxidoreductase (MNXR15038_i), EC 1.1.1.1, 1.1.1.202
   H(+) + NADH(2-) + propanal <-> propan-1-ol + NAD(+)  (intracellular)
   Genes: MetaCyc_GJDH_3456_MONOMER or MetaCyc_GJDH_11_MONOMER or MetaCyc_GJDH_173_MONOMER or MetaCyc_GJDH_1169_MONOMER or MetaCyc_GJDH_1265_MONOMER or MetaCyc_GJDH_1785_MONOMER or MetaCyc_GJDH_1959_MONOMER or MetaCyc_GJDH_3147_MONOMER or MetaCyc_GJDH_3211_MONOMER or MetaCyc_GJDH_3220_MONOMER or MetaCyc_GJDH_3280_MONOMER or MetaCyc_GJDH_3282_MONOMER or MetaCyc_GJDH_3443_MONOMER or MetaCyc_GJDH_3453_MONOMER or MetaCyc_GJDH_3476_MONOMER or MetaCyc_GJDH_3512_MONOMER

10. Succinate:CoA ligase (ADP-forming) (MNXR4958_i), EC 6.2.1.4, 6.2.1.5
   ADP + phosphate + succinyl-CoA(5-) <-> CoA + succinate(2-) + ATP  (intracellular)
   Genes: sucC or sucD

11. Succinate:CoA ligase (GDP-forming) (MNXR55927_i), EC 6.2.1.4
   H(+) + CoA + succinate(2-) + GTP <-> GDP(2-) + phosphate + succinyl-CoA(5-)  (intracellular)
   Genes: sucC or sucD

12. (R)-Methylmalonyl-CoA CoA-carbonylmutase (MNXR3604_i), EC 5.4.99.2
   succinyl-CoA(5-) <-> (R)-methylmalonyl-CoA(5-)  (intracellular)
   Genes: RR_RS06820 or RR_RS08150 or RR_RS09655